# Protein translocation > endoplasmic reticulum > co-translational insertion system > SRP (signal recognition particle) complex > component SRP68

Organism: Sorghum bicolor
Source: MapMan bin assignment (PLAZA 5.0)

Genes assigned to this bin (1):
- LOC110433082 (signal recognition particle subunit SRP68)

Identifier: 23.3.1.1.6
Parent bin: Protein translocation > endoplasmic reticulum > co-translational insertion system > SRP (signal recognition particle) complex
